DNA replication in Simonsiella muelleri ATCC 29453

Class: Genetic information processing. Proteins placed by automatic annotation (unreviewed entries).

Member: ribonucleoside-diphosphate reductase (EC 1.17.4.1). Genes: HMPREF9021_00162 (V9H6I9)
  a 2'-deoxyribonucleoside 5'-diphosphate + [thioredoxin]-disulfide + H2O = a ribonucleoside 5'-diphosphate + [thioredoxin]-dithiol [RHEA:23252]
Other members. Genes: HMPREF9021_00911 (V9H5Z5)
